Organism: Clostridium acidisoli DSM 12555. Proteins placed by automatic annotation (unreviewed entries).

Sub-pathway: D-glyceraldehyde 3-phosphate and acetaldehyde from 2-deoxy-alpha-D-ribose 1-phosphate
Step 2 of 2: deoxyribose-phosphate aldolase (EC 4.1.2.4). Genes: deoC (SAMN02745134_00420, A0A1W1X1V7)
  2-deoxy-D-ribose 5-phosphate = D-glyceraldehyde 3-phosphate + acetaldehyde [RHEA:12821]

Pathway: 2-deoxy-D-ribose 1-phosphate degradation (carbohydrate degradation) in Clostridium acidisoli DSM 12555.
